Ren1
Organism: Rattus norvegicus (translated from human by orthology)
Identifier: P08424
Protein name: Renin

Regulation collected from pathway and interaction resources:
Agt (Angiotensinogen) activates Ren1 [DIP, HINT, InnateDB, KEGG-MEDICUS, Lit-BM-17, SIGNOR; PMID 20927107, 12045255, 30563843, 32201502]
Ctsb acts on Ren1 [HPRD, HPRD-phos; PMID 2061332, 3542996, 9928950, 1597471]
Pcsk1 (Neuroendocrine convertase 1) acts on Ren1 [HPRD, HPRD-phos; PMID 1597471, 3542996, 2061332]
Signalling regulators without a cited paper, each inhibits Ren1: A0A8I5Y501 [Wang]
Signalling regulators without a cited paper, each activates Ren1: Edn1, Gh1, Pou1f1 [Wang]
Creb1 (Cyclic AMP-responsive element-binding protein 1) induces transcription of Ren1 [DoRothEA-A, ExTRI, GEREDB, HTRI, HTRIdb, KEGG, NTNU.Curated, RegNetwork, TRED, DoRothEA confidence A; PMID 11116131, 15857826, 22628303, 22645148, 8408633, 8645191, 8914017, 8999953, 9247737]
Pou1f1 (Pituitary-specific positive transcription factor 1) induces transcription of Ren1 [ExTRI, NTNU.Curated, TRRUST, DoRothEA confidence D; PMID 7699993, 7923608, 8420924, 8645191, 8914017, 9247737]
Nr1h3 induces transcription of Ren1 [ExTRI, NTNU.Curated; PMID 12551904, 16007255, 20118482]
Nr2f2 (COUP transcription factor 2) represses transcription of Ren1 [ExTRI, NTNU.Curated; PMID 17455195, 22278040, 22645148]
Nr2f6 represses transcription of Ren1 [ExTRI, GEREDB, NTNU.Curated; PMID 12690040, 21247419, 22278040]
Ppara (Peroxisome proliferator-activated receptor alpha) induces transcription of Ren1 [ExTRI, GEREDB, NTNU.Curated; PMID 17785633, 20613959, 20647690]
Jun (Transcription factor Jun) induces transcription of Ren1 [ExTRI, GEREDB, TFactS, TRRD, TRRUST, DoRothEA confidence A; PMID 15238629, 9690204]
A0A0G2JSI8 regulates transcription of Ren1 [HTRIdb; PMID 20610535]
A6HID9 induces transcription of Ren1 [ExTRI, NTNU.Curated; PMID 21428455]
A6HMD0 induces transcription of Ren1 [ExTRI, NTNU.Curated; PMID 15792957]
Atf2 (Cyclic AMP-dependent transcription factor ATF-2) represses transcription of Ren1 [ExTRI, NTNU.Curated; PMID 22628303]
Ets1 induces transcription of Ren1 [ExTRI, NTNU.Curated, RegNetwork, TFactS, TRED, DoRothEA confidence D; PMID 15792957]
Nfix induces transcription of Ren1 [ExTRI, NTNU.Curated; PMID 12591615]
Notch1 (Neurogenic locus notch homolog protein 1) induces transcription of Ren1 [TFactS; PMID 15792957]
Pbx1 induces transcription of Ren1 [ExTRI, NTNU.Curated; PMID 15792957]
Pknox1 induces transcription of Ren1 [ExTRI, NTNU.Curated; PMID 15792957]
Rbpj induces transcription of Ren1 [TFactS; PMID 15792957]
Rela induces transcription of Ren1 [ExTRI, NTNU.Curated; PMID 15857826]
Trim28 (Transcription intermediary factor 1-beta) regulates transcription of Ren1 [PAZAR; PMID 17542650]
Wt1 represses transcription of Ren1 [ExTRI, GEREDB, SIGNOR; PMID 18496514]
Transcription factors without a cited paper, each regulates transcription of Ren1: Esr1 [PAZAR, RegNetwork, TRED, DoRothEA confidence A]
Binding partners, no direction known: Kctd15 [HPRD, SPIKE; PMID 16169070]